Organism: Ectopseudomonas chengduensis. Proteins placed by automatic annotation (unreviewed entries).

Sub-pathway: acetyl-CoA from acetate
Step 1 of 2: acetate kinase (EC 2.7.2.1). Genes: ackA (SAMN05216576_112117, A0A1G6SST1)
  acetate + ATP = acetyl phosphate + ADP [RHEA:11352]
Step 2 of 2: phosphate acetyltransferase (EC 2.3.1.8). Genes: SAMN05216576_112116 (A0A1G6STB4)
  acetyl-CoA + phosphate = acetyl phosphate + CoA [RHEA:19521]

Pathway: acetyl-CoA biosynthesis (metabolic intermediate biosynthesis) in Ectopseudomonas chengduensis.
